Pyruvate metabolism - Photorhabdus luminescens
KEGG pathway plui00620
Organism: Photorhabdus luminescens (Prokaryotes > Bacteria > Enterobacteria > Photorhabdus)
Genes are placed on KEGG's reference pathway by orthology. The organism may not use every step.
Class: Metabolism > Carbohydrate metabolism

[Pyruvate oxidation, pyruvate => acetyl-CoA (module M00307, complete in this genome)]
(1) Pyruvate + Thiamin diphosphate => 2-(alpha-Hydroxyethyl)thiamine diphosphate. Pyruvate + Thiamin diphosphate <=> 2-(alpha-Hydroxyethyl)thiamine diphosphate + CO2 (R00014, EC 1.2.4.1). Catalysed by pyruvate dehydrogenase E1 component: aceE (CE143_18290).
(2) 2-(alpha-Hydroxyethyl)thiamine diphosphate + Enzyme N6-(lipoyl)lysine <=> [Dihydrolipoyllysine-residue acetyltransferase] S-acetyldihydrolipoyllysine + Thiamin diphosphate (R03270, EC 1.2.4.1). Catalysed by pyruvate dehydrogenase E1 component: aceE.
(3) [Dihydrolipoyllysine-residue acetyltransferase] S-acetyldihydrolipoyllysine <=> Acetyl-CoA + Enzyme N6-(dihydrolipoyl)lysine. Acetyl-CoA + Enzyme N6-(dihydrolipoyl)lysine <=> CoA + [Dihydrolipoyllysine-residue acetyltransferase] S-acetyldihydrolipoyllysine (R02569, EC 2.3.1.12). Catalysed by pyruvate dehydrogenase E2 component (dihydrolipoyllysine-residue acetyltransferase): aceF (CE143_18285).
* Alternative to steps 1-3: Pyruvate => Acetyl-CoA. Pyruvate + CoA + NAD+ <=> Acetyl-CoA + CO2 + NADH + H+ (R00209, EC 1.2.1.104). Catalysed by pyruvate dehydrogenase E1 component: aceE; dihydrolipoyl dehydrogenase: lpdA (CE143_18280); pyruvate dehydrogenase E2 component (dihydrolipoyllysine-residue acetyltransferase): aceF.
(4) Enzyme N6-(dihydrolipoyl)lysine <=> Enzyme N6-(lipoyl)lysine. Enzyme N6-(dihydrolipoyl)lysine + NAD+ <=> Enzyme N6-(lipoyl)lysine + NADH + H+ (R07618, EC 1.8.1.4). Catalysed by dihydrolipoyl dehydrogenase: lpdA.

[Phosphate acetyltransferase-acetate kinase pathway, acetyl-CoA => acetate (module M00579, complete in this genome)]
(1) Acetyl-CoA <=> Acetyl phosphate. Acetyl-CoA + Orthophosphate <=> CoA + Acetyl phosphate (R00230, EC 2.3.1.8). Catalysed by phosphate acetyltransferase: CE143_15870.
(2) Acetyl phosphate <=> Acetate. ATP + Acetate <=> ADP + Acetyl phosphate (R00315, EC 2.7.2.1). Catalysed by acetate kinase: CE143_15865.

[CAM (Crassulacean acid metabolism), dark (module M00168, complete in this genome)]
(1) Phosphoenolpyruvate + CO2 => Oxaloacetate. Orthophosphate + Oxaloacetate <=> H2O + Phosphoenolpyruvate + CO2 (R00345, EC 4.1.1.31). Catalysed by phosphoenolpyruvate carboxylase: CE143_24115.
(2) Oxaloacetate <=> (S)-Malate. (S)-Malate + NAD+ <=> Oxaloacetate + NADH + H+ (R00342, EC 1.1.1.37). Catalysed by malate dehydrogenase: CE143_22940.

[Further reactions]
* (S)-Malate <=> Pyruvate + CO2. (S)-Malate + NADP+ <=> Pyruvate + CO2 + NADPH + H+ (R00216, EC 1.1.1.40). Catalysed by malate dehydrogenase (oxaloacetate-decarboxylating)(NADP+): CE143_13830.
* Pyruvate <=> Phosphoenolpyruvate. ATP + Pyruvate + H2O <=> AMP + Phosphoenolpyruvate + Orthophosphate (R00199, EC 2.7.9.2). Catalysed by pyruvate, water dikinase: CE143_13360.
* Phosphoenolpyruvate => Pyruvate. ATP + Pyruvate <=> ADP + Phosphoenolpyruvate (R00200, EC 2.7.1.40). Catalysed by pyruvate kinase: pyk (CE143_10910), CE143_13270.
* Acetyl phosphate => Acetate. Acetyl phosphate + H2O <=> Acetate + Orthophosphate (R00317, EC 3.6.1.7). Catalysed by acylphosphatase: CE143_09030.
* Acetyl-CoA + Formate <=> Pyruvate. Acetyl-CoA + Formate <=> CoA + Pyruvate (R00212, EC 2.3.1.54). Catalysed by formate C-acetyltransferase: pflB (CE143_08310).
* Acetate <=> Acetyl adenylate. ATP + Acetate <=> Diphosphate + Acetyl adenylate (R00316, EC 6.2.1.1). Catalysed by acetyl-CoA synthetase: acs (CE143_00340).
* Acetyl adenylate <=> Acetyl-CoA. Acetyl adenylate + CoA <=> AMP + Acetyl-CoA (R00236, EC 6.2.1.1). Catalysed by acetyl-CoA synthetase: acs.
* Acetyl-CoA => (S)-Malate. (S)-Malate + CoA <=> Acetyl-CoA + H2O + Glyoxylate (R00472, EC 2.3.3.9). Catalysed by malate synthase: CE143_02390.
* (S)-Malate <=> Pyruvate. (S)-Malate + NAD+ <=> Pyruvate + CO2 + NADH + H+ (R00214, EC 1.1.1.38). Catalysed by malate dehydrogenase (oxaloacetate-decarboxylating): CE143_07960.
* Acetyl-CoA => Malonyl-CoA. ATP + Acetyl-CoA + HCO3- <=> ADP + Orthophosphate + Malonyl-CoA (R00742, EC 6.4.1.2). Catalysed by acetyl-CoA carboxylase, biotin carboxylase subunit: accC (CE143_20765); acetyl-CoA carboxylase carboxyl transferase subunit alpha: accA (CE143_16585), accA (CE143_03860); acetyl-CoA carboxylase carboxyl transferase subunit beta: accD (CE143_16335); acetyl-CoA carboxylase biotin carboxyl carrier protein: accB (CE143_20760); acetyl-CoA/propionyl-CoA/long-chain acyl-CoA carboxylase, biotin carboxylase, biotin carboxyl carrier protein: CE143_02790.
* Acetyl-CoA => alpha-Isopropylmalate. alpha-Isopropylmalate + CoA <=> Acetyl-CoA + 3-Methyl-2-oxobutanoic acid + H2O (R01213, EC 2.3.3.13). Catalysed by 2-isopropylmalate synthase: CE143_18540.
* Pyruvate <=> (R)-Lactate. (R)-Lactate + Quinone <=> Pyruvate + Hydroquinone (R11591, EC 1.1.5.12). Catalysed by D-lactate dehydrogenase (quinone): CE143_14550.
* (R)-Lactate <=> Pyruvate. (R)-Lactate + NAD+ <=> Pyruvate + NADH + H+ (R00704, EC 1.1.1.28). Catalysed by D-lactate dehydrogenase (quinone): CE143_14550; D-lactate dehydrogenase: CE143_11045.
* Oxaloacetate <=> Phosphoenolpyruvate. ATP + Oxaloacetate <=> ADP + Phosphoenolpyruvate + CO2 (R00341, EC 4.1.1.49). Catalysed by phosphoenolpyruvate carboxykinase (ATP): pckA (CE143_00470).
* Phosphoenolpyruvate => Pyruvate. Nucleoside triphosphate + Pyruvate <=> NDP + Phosphoenolpyruvate (R02320, EC 2.7.1.40). Catalysed by pyruvate kinase: pyk, CE143_13270.
* (S)-Malate <=> Fumarate. (S)-Malate <=> Fumarate + H2O (R01082, EC 4.2.1.2). Catalysed by fumarate hydratase, class II: fumC (CE143_12135).
* Fumarate => Succinate. Quinone + Succinate <=> Hydroquinone + Fumarate (R02164, EC 1.3.5.1). Catalysed by succinate dehydrogenase flavoprotein subunit: CE143_21010; succinate dehydrogenase iron-sulfur subunit: CE143_21015; succinate dehydrogenase subunit C: CE143_21020; succinate dehydrogenase subunit D: CE143_21025.
* Acetaldehyde <=> Acetyl-CoA. Acetaldehyde + CoA + NAD+ <=> Acetyl-CoA + NADH + H+ (R00228, EC 1.2.1.10). Catalysed by acetaldehyde dehydrogenase / alcohol dehydrogenase: CE143_12625.
* Acetaldehyde <=> Acetate. Acetaldehyde + NAD+ + H2O <=> Acetate + NADH + H+ (R00710, EC 1.2.1.3). Catalysed by aldehyde dehydrogenase (NAD+): CE143_18655.
* Ethanol <=> Acetaldehyde. Ethanol + NAD+ <=> Acetaldehyde + NADH + H+ (R00754, EC 1.1.1.1). Catalysed by S-(hydroxymethyl)glutathione dehydrogenase / alcohol dehydrogenase: CE143_02695; acetaldehyde dehydrogenase / alcohol dehydrogenase: CE143_12625; alcohol dehydrogenase: CE143_08035.
* (R)-S-Lactoylglutathione => (R)-Lactate. (R)-S-Lactoylglutathione + H2O <=> Glutathione + (R)-Lactate (R01736, EC 3.1.2.6). Catalysed by hydroxyacylglutathione hydrolase: gloB (CE143_04985), CE143_08875.
* (R)-Lactaldehyde <=> Methylglyoxal. (R)-Lactaldehyde + NAD+ <=> Methylglyoxal + NADH + H+ (R02527, EC 1.1.1.79). Catalysed by glyoxylate/hydroxypyruvate reductase: CE143_10690.
* (R)-S-Lactoylglutathione <=> Methylglyoxal. (R)-S-Lactoylglutathione <=> Glutathione + Methylglyoxal (R02530, EC 4.4.1.5). Catalysed by lactoylglutathione lyase: CE143_13210.

[Compounds on the reference map, across all species]
Pyruvate; Acetyl-CoA; Acetate; Oxaloacetate; Succinate; Formate; Thiamin diphosphate; Phosphoenolpyruvate; Malonyl-CoA; Acetaldehyde; Fumarate; (S)-Malate; (S)-Lactate; Acetyl phosphate; (R)-Lactate; Acetoacetyl-CoA; (S)-Lactaldehyde; Ethanol; Methylglyoxal; (R)-Lactaldehyde; (R)-2-Hydroxybutane-1,2,4-tricarboxylate; (R)-2-Ethylmalate; alpha-Isopropylmalate; Acetylenedicarboxylate; (R)-S-Lactoylglutathione; 2-Hydroxyethylenedicarboxylate; 2-(alpha-Hydroxyethyl)thiamine diphosphate; Acetyl adenylate; 2-Propylmalate; Enzyme N6-(lipoyl)lysine; Enzyme N6-(dihydrolipoyl)lysine; [Dihydrolipoyllysine-residue acetyltransferase] S-acetyldihydrolipoyllysine

[Modules complete in this genome]
* Phosphate acetyltransferase-acetate kinase pathway, acetyl-CoA => acetate (M00579)
* CAM (Crassulacean acid metabolism), dark (M00168)
* Pyruvate oxidation, pyruvate => acetyl-CoA (M00307)

[Related pathways]
* Glycolysis / Gluconeogenesis; Citrate cycle (TCA cycle); Fatty acid biosynthesis; Alanine, aspartate and glutamate metabolism; Glycine, serine and threonine metabolism; Valine, leucine and isoleucine biosynthesis; Lysine biosynthesis; Glyoxylate and dicarboxylate metabolism; Propanoate metabolism; Butanoate metabolism; Nicotinate and nicotinamide metabolism; Biosynthesis of type II polyketide backbone
